Pyridoxine 5'-phosphate biosynthesis in Sphingomonas kaistensis

Class: Cofactor biosynthesis. Proteins placed by automatic annotation (unreviewed entries).

Sub-pathway: pyridoxine 5'-phosphate from D-erythrose 4-phosphate
Step 4 of 5: 4-hydroxythreonine-4-phosphate dehydrogenase (EC 1.1.1.262). Genes: pdxA (GGQ97_001720, A0A7X5Y7H0)
  4-(phosphooxy)-L-threonine + NAD(+) = 3-amino-2-oxopropyl phosphate + CO2 + NADH [RHEA:32275]
Step 5 of 5: pyridoxine 5'-phosphate synthase (EC 2.6.99.2). Genes: pdxJ (GGQ97_000472, A0A7X5Y3T4)
  3-amino-2-oxopropyl phosphate + 1-deoxy-D-xylulose 5-phosphate = pyridoxine 5'-phosphate + phosphate + 2 H2O + H(+) [RHEA:15265]
